Organism: Nocardiopsis mwathae. Proteins placed by automatic annotation (unreviewed entries).

Sub-pathway: L-homoserine from L-aspartate
Step 1 of 3: aspartate kinase (EC 2.7.2.4). Genes: HNR23_004579 (A0A7W9YLT8)
  L-aspartate + ATP = 4-phospho-L-aspartate + ADP [RHEA:23776]
Step 2 of 3: aspartate-semialdehyde dehydrogenase (EC 1.2.1.11). Genes: asd (HNR23_004580, A0A7W9YLS7)
  L-aspartate 4-semialdehyde + phosphate + NADP(+) = 4-phospho-L-aspartate + NADPH + H(+) [RHEA:24284]
Step 3 of 3: homoserine dehydrogenase (EC 1.1.1.3). Genes: HNR23_000362 (A0A7W9YDW4)
  L-homoserine + NAD(+) = L-aspartate 4-semialdehyde + NADH + H(+) [RHEA:15757]
  L-homoserine + NADP(+) = L-aspartate 4-semialdehyde + NADPH + H(+) [RHEA:15761]

Sub-pathway: L-methionine from L-homocysteine (MetE route)
Step 1 of 1: 5-methyltetrahydropteroyltriglutamate--homocysteine S-methyltransferase (EC 2.1.1.14). Genes: metE (HNR23_001078, A0A7X0D489)
  5-methyltetrahydropteroyltri-L-glutamate + L-homocysteine = tetrahydropteroyltri-L-glutamate + L-methionine [RHEA:21196]

Sub-pathway: L-methionine from L-homocysteine (MetH route)
Step 1 of 1: methionine synthase (EC 2.1.1.13). Genes: HNR23_001502 (A0A7W9YG27)
  (6S)-5-methyl-5,6,7,8-tetrahydrofolate + L-homocysteine = (6S)-5,6,7,8-tetrahydrofolate + L-methionine [RHEA:11172]

Pathway: L-methionine biosynthesis via de novo pathway (amino-acid biosynthesis) in Nocardiopsis mwathae.
